Organism: Eragrostis curvula
Source: MapMan bin assignment (PLAZA 5.0)

Genes assigned to this bin (3):
- EJB05_19829
- EJB05_19859
- EJB05_19895

MapMan bin: Protein biosynthesis > ribosome biogenesis > large ribosomal subunit (LSU) > LSU processome > 60S ribosomal subunit cytoplasmic maturation > maturation factor (OLI2)
Identifier: 17.1.2.2.3.6
Parent bin: Protein biosynthesis > ribosome biogenesis > large ribosomal subunit (LSU) > LSU processome > 60S ribosomal subunit cytoplasmic maturation
